A KEGG organism pathway
Organism: Ferrovum myxofaciens (Prokaryotes > Bacteria > Betaproteobacteria > Ferrovum)
Projected from a reference pathway through KEGG orthologs, so not all of it need apply to this organism.

[Reaction sequence 1]
(1) UMP <=> UDP. ATP + UMP <=> ADP + UDP (R00158, EC 2.7.4.22). Catalysed by uridylate kinase: HO273_06870.
(2) UDP <=> UTP. ATP + UDP <=> ADP + UTP (R00156, EC 2.7.4.6). Catalysed by nucleoside-diphosphate kinase: ndk (HO273_04580).
(3) UTP => CTP. ATP + UTP + Ammonia <=> ADP + Orthophosphate + CTP (R00571, EC 6.3.4.2). Catalysed by CTP synthase: HO273_06335. Alternatively: ATP + UTP + L-Glutamine + H2O <=> ADP + Orthophosphate + CTP + L-Glutamate (R00573, EC 6.3.4.2). Catalysed by CTP synthase: HO273_06335.
(4) CTP <=> CDP. ATP + CDP <=> ADP + CTP (R00570, EC 2.7.4.6). Catalysed by nucleoside-diphosphate kinase: ndk.

[Reaction sequence 2]
(1) L-Glutamine => Carbamoyl phosphate. 2 ATP + L-Glutamine + HCO3- + H2O <=> 2 ADP + Orthophosphate + L-Glutamate + Carbamoyl phosphate (R00575, EC 6.3.5.5). Catalysed by carbamoyl-phosphate synthase large subunit: carB (HO273_09360); carbamoyl-phosphate synthase small subunit: carA (HO273_09355).
(2) Carbamoyl phosphate => N-Carbamoyl-L-aspartate. Carbamoyl phosphate + L-Aspartate <=> Orthophosphate + N-Carbamoyl-L-aspartate (R01397, EC 2.1.3.2). Catalysed by aspartate carbamoyltransferase catalytic subunit: HO273_08065.
(3) N-Carbamoyl-L-aspartate <=> (S)-Dihydroorotate. (S)-Dihydroorotate + H2O <=> N-Carbamoyl-L-aspartate (R01993, EC 3.5.2.3). Catalysed by dihydroorotase: HO273_08070.
(4) (S)-Dihydroorotate <=> Orotate. (S)-Dihydroorotate + Quinone <=> Orotate + Hydroquinone (R01868, EC 1.3.5.2). Catalysed by dihydroorotate dehydrogenase: HO273_03505.
(5) Orotate + 5-Phospho-alpha-D-ribose 1-diphosphate <=> Orotidine 5'-phosphate. Orotidine 5'-phosphate + Diphosphate <=> Orotate + 5-Phospho-alpha-D-ribose 1-diphosphate (R01870, EC 2.4.2.10). Catalysed by orotate phosphoribosyltransferase: pyrE (HO273_05390).
(6) Orotidine 5'-phosphate => UMP. Orotidine 5'-phosphate <=> UMP + CO2 (R00965, EC 4.1.1.23). Catalysed by orotidine-5'-phosphate decarboxylase: pyrF (HO273_02605).

[Reaction sequence 3]
(1) UDP => dUDP. dUDP + Thioredoxin disulfide + H2O <=> Thioredoxin + UDP (R02018, EC 1.17.4.1). Catalysed by ribonucleoside-diphosphate reductase alpha chain: HO273_10250.
(2) dUDP <=> dUTP. ATP + dUDP <=> ADP + dUTP (R02331, EC 2.7.4.6). Catalysed by nucleoside-diphosphate kinase: ndk.
(3) dUTP => dUMP. dUTP + H2O <=> dUMP + Diphosphate (R02100, EC 3.6.1.23). Catalysed by dUTP diphosphatase: dut (HO273_03905).
(4) dUMP => dTMP. dUMP + 5,10-Methylenetetrahydrofolate <=> Dihydrofolate + dTMP (R02101, EC 2.1.1.45). Catalysed by thymidylate synthase: HO273_02990.
(5) dTMP => dTDP. ATP + dTMP <=> ADP + dTDP (R02094, EC 2.7.4.9). Catalysed by dTMP kinase: HO273_01895.
(6) dTDP <=> dTTP. ATP + dTDP <=> ADP + dTTP (R02093, EC 2.7.4.6). Catalysed by nucleoside-diphosphate kinase: ndk.

[Reaction sequence 4]
(1) ADP => dADP. dADP + Thioredoxin disulfide + H2O <=> Thioredoxin + ADP (R02017, EC 1.17.4.1). Catalysed by ribonucleoside-diphosphate reductase alpha chain: HO273_10250.
(2) dADP => dATP. ATP + dADP <=> ADP + dATP (R01137, EC 2.7.4.6). Catalysed by nucleoside-diphosphate kinase: ndk.
(3) New starting compound: GDP => dGDP. dGDP + Thioredoxin disulfide + H2O <=> GDP + Thioredoxin (R02019, EC 1.17.4.1). Catalysed by ribonucleoside-diphosphate reductase alpha chain: HO273_10250.
(4) dGDP => dGTP. ATP + dGDP <=> ADP + dGTP (R01857, EC 2.7.4.6). Catalysed by nucleoside-diphosphate kinase: ndk.
(5) New starting compound: CDP => dCDP. dCDP + Thioredoxin disulfide + H2O <=> Thioredoxin + CDP (R02024, EC 1.17.4.1). Catalysed by ribonucleoside-diphosphate reductase alpha chain: HO273_10250.
(6) dCDP <=> dCTP. ATP + dCDP <=> ADP + dCTP (R02326, EC 2.7.4.6). Catalysed by nucleoside-diphosphate kinase: ndk.
(7) New starting compound: UDP => dUDP. Reaction R02018 (HO273_10250), as in step 1 of reaction sequence 3.
(8) dUDP <=> dUTP. Reaction R02331 (ndk), as in step 2 of reaction sequence 3.

[Further reactions]
UMP => Uridine. UMP + H2O <=> Uridine + Orthophosphate (R00963, EC 3.1.3.5). Catalysed by 5'-nucleotidase: HO273_06515; 5'/3'-nucleotidase: surE (HO273_11415).
dUMP => dUDP. ATP + dUMP <=> ADP + dUDP (R02098, EC 2.7.4.9). Catalysed by dTMP kinase: HO273_01895.
dUMP => Deoxyuridine. dUMP + H2O <=> Deoxyuridine + Orthophosphate (R02102, EC 3.1.3.5). Catalysed by 5'-nucleotidase: HO273_06515; 5'/3'-nucleotidase: surE.
dTMP => Thymidine. dTMP + H2O <=> Thymidine + Orthophosphate (R01569, EC 3.1.3.5). Catalysed by 5'-nucleotidase: HO273_06515; 5'/3'-nucleotidase: surE.
CMP => Cytidine. CMP + H2O <=> Cytidine + Orthophosphate (R00511, EC 3.1.3.5). Catalysed by 5'-nucleotidase: HO273_06515; 5'/3'-nucleotidase: surE.
CMP <=> CDP. ATP + CMP <=> ADP + CDP (R00512, EC 2.7.4.25). Catalysed by CMP/dCMP kinase: HO273_02630.
dCMP => Deoxycytidine. dCMP + H2O <=> Deoxycytidine + Orthophosphate (R01664, EC 3.1.3.5). Catalysed by 5'-nucleotidase: HO273_06515; 5'/3'-nucleotidase: surE.
dCMP <=> dCDP. ATP + dCMP <=> ADP + dCDP (R01665, EC 2.7.4.25). Catalysed by CMP/dCMP kinase: HO273_02630.
2'-Deoxy-5-hydroxymethylcytidine-5'-diphosphate => 2'-Deoxy-5-hydroxymethylcytidine-5'-triphosphate. 2'-Deoxy-5-hydroxymethylcytidine-5'-diphosphate + ATP <=> 2'-Deoxy-5-hydroxymethylcytidine-5'-triphosphate + ADP (R00139, EC 2.7.4.6). Catalysed by nucleoside-diphosphate kinase: ndk.
dCTP => dUTP. dCTP + H2O <=> dUTP + Ammonia (R02325, EC 3.5.4.13). Catalysed by dCTP deaminase: HO273_11775.
3'-UMP => Uridine. 3'-UMP + H2O <=> Uridine + Orthophosphate (R01877, EC 3.1.3.6). Catalysed by 5'/3'-nucleotidase: surE.
3'-CMP => Cytidine. 3'-CMP + H2O <=> Cytidine + Orthophosphate (R02370, EC 3.1.3.6). Catalysed by 5'/3'-nucleotidase: surE.

This pathway is Pyrimidine metabolism - Ferrovum myxofaciens.
KEGG pathway fmy00240
Class: Metabolism > Nucleotide metabolism

[Modules complete in this genome]
Pyrimidine ribonucleotide biosynthesis, UMP => UDP/UTP,CDP/CTP (M00052)
